# Coenzyme metabolism > tetrapyrrol biosynthesis > heme biosynthesis and modification > phytochromobilin synthase

Organism: Solanum lycopersicum
Source: MapMan bin assignment (PLAZA 5.0)

Genes assigned to this bin (1):
- AUREA (phytochromobilin synthase)

Identifier: 7.12.5.3
Parent bin: Coenzyme metabolism > tetrapyrrol biosynthesis > heme biosynthesis and modification
